Organism: Sphingobacterium gobiense. Proteins placed by automatic annotation (unreviewed entries).

Sub-pathway: glutaryl-CoA from L-lysine
Step 6 of 6: dihydrolipoyllysine-residue succinyltransferase (EC 2.3.1.61). Genes: C5749_08335 (A0A2S9JV93)
  N(6)-[(R)-dihydrolipoyl]-L-lysyl-[protein] + succinyl-CoA = N(6)-[(R)-S(8)-succinyldihydrolipoyl]-L-lysyl-[protein] + CoA [RHEA:15213]

Pathway: L-lysine degradation via saccharopine pathway (amino-acid degradation) in Sphingobacterium gobiense.
